Melanoma - Felis catus (domestic cat)
KEGG pathway fca05218
Organism: Felis catus (domestic cat) (Eukaryotes > Animals > Mammals > Carnivora)
Derived from the reference map by orthology, which does not show that the pathway is active here.
Class: Human Diseases > Cancer: specific types

Melanoma is a form of skin cancer that has a poor prognosis and which is on the rise in Western populations. Melanoma arises from the malignant transformation of pigment-producing cells, melanocytes. The only known environmental risk factor is exposure to ultraviolet (UV) light and in people with fair skin the risk is greatly increased. Melanoma pathogenesis is also driven by genetic factors. Oncogenic NRAS mutations activate both effector pathways Raf-MEK-ERK and PI3K-Akt. The Raf-MEK-ERK pathway may also be activated via mutations in the BRAF gene. The PI3K-Akt pathway may be activated through loss or mutation of the inhibitory tumor suppressor gene PTEN. These mutations arise early during melanoma pathogenesis and are preserved throughout tumor progression. Melanoma development has been shown to be strongly associated with inactivation of the p16INK4a/cyclin dependent kinases 4 and 6/retinoblastoma protein (p16INK4a/CDK4,6/pRb) and p14ARF/human double minute 2/p53 (p14ARF/HMD2/p53) tumor suppressor pathways. MITF and TP53 are implicated in further melanoma progression.

[Interactions and regulation (reference wiring, genes placed by orthology)]
BRAF activates MAP2K1/MAP2K2 by phosphorylation.
MAP2K1/MAP2K2 activates MAPK1/MAPK3 by phosphorylation.
MAPK1/MAPK3 induces expression of CCND1 and CDK4.
EGF group (EGF, FGF1, FGF2, FGF5, FGF22, FGF20, FGF9, FGF8, FGF16, FGF10, FGF17, FGF6, FGF7, FGF18, FGF4, FGF3, FGF19, FGF21, FGF23, PDGFA, PDGFB, PDGFD, PDGFC, IGF1, HGF) activates EGFR group (EGFR, FGFR1, PDGFRA, IGF1R, PDGFRB, MET).
EGFR group activates HRAS/KRAS/NRAS.
HRAS/KRAS/NRAS activates BRAF/RAF1/ARAF and PIK3CB group (PIK3CB, PIK3CD, PIK3CA, PIK3R1, PIK3R3, PIK3R2).
PIK3CB group activates AKT2/AKT1/AKT3 via Phosphatidylinositol-3,4,5-trisphosphate.
AKT2/AKT1/AKT3 inhibits BAD.
BRAF/RAF1/ARAF activates MAP2K1/MAP2K2 by phosphorylation.
PTEN has lost its interaction with Phosphatidylinositol-3,4,5-trisphosphate.
CDKN2A has lost its interaction with MDM2.
MDM2 inhibits TP53.
TP53 induces expression of CDKN1A.
CDKN1A inhibits the complex of CDK4/CDK6 + CCND1.
The complex of CDK4/CDK6 + CCND1 phosphorylates RB1.
NRAS activates BRAF/RAF1/ARAF and PIK3CB group.
CDKN2A has lost its interaction with the complex of CDK4/CDK6 + CCND1.
TP53 has lost its interaction with CDKN1A, GADD45G/GADD45B, BAX, BAK1, DDB2 and POLK.
E2F1/E2F2/E2F3 dissociates from RB1.

[Genes]
PIK3CB (101091892): LOW QUALITY PROTEIN: phosphatidylinositol 4,5-bisphosphate 3-kinase catalytic subunit beta isoform [K00922; EC 2.7.1.153]
PIK3CD (101094274): phosphatidylinositol 4,5-bisphosphate 3-kinase catalytic subunit delta isoform isoform X1 [K00922; EC 2.7.1.153]
PIK3CA (101097413): phosphatidylinositol 4,5-bisphosphate 3-kinase catalytic subunit alpha isoform [K00922; EC 2.7.1.153]
PTEN (101091813): phosphatidylinositol 3,4,5-trisphosphate 3-phosphatase and dual-specificity protein phosphatase PTEN isoform X1 [K01110; EC 3.1.3.16, 3.1.3.48, 3.1.3.67]
CDK4 (101097903): cyclin-dependent kinase 4 isoform X2 [K02089; EC 2.7.11.22]
CDK6 (100037415): cyclin-dependent kinase 6 [K02091; EC 2.7.11.22]
BAD (768269): bcl2-associated agonist of cell death [K02158]
BAX (493837): apoptosis regulator BAX [K02159]
PIK3R1 (100271864): phosphatidylinositol 3-kinase regulatory subunit alpha isoform X3 [K02649]
PIK3R3 (101093286): phosphatidylinositol 3-kinase regulatory subunit gamma isoform X1 [K02649]
PIK3R2 (101093586): phosphatidylinositol 3-kinase regulatory subunit beta [K02649]
HRAS (751103): GTPase HRas isoform X1 [K02833]
POLK (101099613): DNA polymerase kappa isoform X1 [K03511; EC 2.7.7.7]
EGF (493978): pro-epidermal growth factor precursor [K04357]
FGF5 (100136904): fibroblast growth factor 5 precursor [K04358]
FGF22 (101083745): fibroblast growth factor 22 [K04358]
FGF20 (101083766): fibroblast growth factor 20 [K04358]
FGF9 (101084335): fibroblast growth factor 9 [K04358]
FGF8 (101084652): fibroblast growth factor 8 isoform X1 [K04358]
FGF16 (101084778): fibroblast growth factor 16 [K04358]
FGF10 (101090489): fibroblast growth factor 10 [K04358]
FGF17 (101090606): fibroblast growth factor 17 isoform X1 [K04358]
FGF6 (101091459): fibroblast growth factor 6 [K04358]
FGF7 (101097982): fibroblast growth factor 7 isoform X1 [K04358]
FGF18 (101098518): fibroblast growth factor 18 [K04358]
FGF4 (111556546): fibroblast growth factor 4 [K04358]
FGF3 (111556666): fibroblast growth factor 3 [K04358]
PDGFA (101087287): platelet-derived growth factor subunit A isoform X1 [K04359]
EGFR (100510799): epidermal growth factor receptor isoform X1 [K04361; EC 2.7.10.1]
FGFR1 (101086055): fibroblast growth factor receptor 1 isoform X3 [K04362; EC 2.7.10.1]
PDGFRA (101090765): platelet-derived growth factor receptor alpha [K04363; EC 2.7.10.1]
BRAF (101092346): serine/threonine-protein kinase B-raf isoform X4 [K04365; EC 2.7.11.1]
RAF1 (101096047): RAF proto-oncogene serine/threonine-protein kinase isoform X2 [K04366; EC 2.7.11.1]
MAP2K1 (101081387): dual specificity mitogen-activated protein kinase kinase 1 isoform X2 [K04368; EC 2.7.12.2]
MAP2K2 (101100281): dual specificity mitogen-activated protein kinase kinase 2 isoform X1 [K04369; EC 2.7.12.2]
MAPK1 (101087614): mitogen-activated protein kinase 1 [K04371; EC 2.7.11.24]
MAPK3 (101087958): mitogen-activated protein kinase 3 [K04371; EC 2.7.11.24]
GADD45G (101086509): growth arrest and DNA damage-inducible protein GADD45 gamma [K04402]
GADD45B (101087971): growth arrest and DNA damage-inducible protein GADD45 beta [K04402]
TP53 (493847): cellular tumor antigen p53 [K04451]
AKT2 (100499544): RAC-beta serine/threonine-protein kinase isoform X1 [K04456; EC 2.7.11.1]
AKT1 (101087931): RAC-alpha serine/threonine-protein kinase [K04456; EC 2.7.11.1]
AKT3 (101092818): RAC-gamma serine/threonine-protein kinase isoform X2 [K04456; EC 2.7.11.1]
CCND1 (100037407): G1/S-specific cyclin-D1 [K04503]
IGF1R (100500937): insulin-like growth factor 1 receptor isoform X1 [K05087; EC 2.7.10.1]
PDGFRB (101084600): platelet-derived growth factor receptor beta isoform X1 [K05089; EC 2.7.10.1]
MET (493669): hepatocyte growth factor receptor precursor [K05099; EC 2.7.10.1]
PDGFD (101084984): platelet-derived growth factor D isoform X1 [K05450]
PDGFC (101088742): LOW QUALITY PROTEIN: platelet-derived growth factor C [K05450]
IGF1 (101101237): insulin-like growth factor I isoform X3 [K05459]
HGF (493705): hepatocyte growth factor precursor [K05460]
CDH1 (101095391): cadherin-1 [K05689]
RB1 (101101356): retinoblastoma-associated protein isoform X1 [K06618]
E2F3 (101089768): transcription factor E2F3 isoform X3 [K06620]
CDKN2A (101089220): cyclin-dependent kinase inhibitor 2A [K06621]
CDKN1A (493943): cyclin-dependent kinase inhibitor 1 [K06625]
MDM2 (493939): E3 ubiquitin-protein ligase Mdm2 [K06643; EC 2.3.2.27]
KRAS (751104): GTPase KRas [K07827]
NRAS (751105): GTPase NRas [K07828]
ARAF (101089839): serine/threonine-protein kinase A-Raf [K08845; EC 2.7.11.1]
E2F2 (101098067): transcription factor E2F2 [K09389]
MITF (101091431): microphthalmia-associated transcription factor isoform X7 [K09455]
DDB2 (101092211): DNA damage-binding protein 2 isoform X1 [K10140]
BAK1 (101093435): bcl-2 homologous antagonist/killer [K14021]
PDGFB (100135774): platelet-derived growth factor subunit B isoform X4 [K17386]
E2F1 (101098454): transcription factor E2F1 isoform X3 [K17454]
FGF1 (101082206): fibroblast growth factor 1 isoform X1 [K18496]
FGF2 (100135772): LOW QUALITY PROTEIN: fibroblast growth factor 2 [K18497]
FGF23 (101100063): fibroblast growth factor 23 [K22428]
FGF21 (101080595): fibroblast growth factor 21 [K22429]
FGF19 (101087099): fibroblast growth factor 19 [K22603]
